Pathway: Riboflavin metabolism - Trichosporon asahii var. asahii
KEGG pathway tasa00740
Organism: Trichosporon asahii var. asahii (Eukaryotes > Fungi > Basidiomycetes > Tremellomycetes)
Derived from the reference map by orthology, which does not show that the pathway is active here.
Class: Metabolism > Metabolism of cofactors and vitamins

Riboflavin biosynthesis, fungi, GTP => riboflavin/FMN/FAD (module M00911, partly present)
1. GTP => 2,5-Diamino-6-(5-phospho-D-ribosylamino)pyrimidin-4(3H)-one. GTP + 4 H2O <=> Formate + 2,5-Diamino-6-(5-phospho-D-ribosylamino)pyrimidin-4(3H)-one + 2 Orthophosphate (R00425, EC 3.5.4.25). Catalysed by GTP cyclohydrolase II: A1Q1_04978.
2. 2,5-Diamino-6-(5-phospho-D-ribosylamino)pyrimidin-4(3H)-one => 2,5-Diamino-6-(5-phospho-D-ribitylamino)pyrimidin-4(3H)-one. 2,5-Diamino-6-(5-phospho-D-ribosylamino)pyrimidin-4(3H)-one + NADH + H+ <=> 2,5-Diamino-6-(5-phospho-D-ribitylamino)pyrimidin-4(3H)-one + NAD+ (R09375, EC 1.1.1.302). Catalysed by 2,5-diamino-6-(ribosylamino)-4(3H)-pyrimidinone 5'-phosphate reductase: A1Q1_03209. Alternatively: 2,5-Diamino-6-(5-phospho-D-ribosylamino)pyrimidin-4(3H)-one + NADPH + H+ <=> 2,5-Diamino-6-(5-phospho-D-ribitylamino)pyrimidin-4(3H)-one + NADP+ (R09376, EC 1.1.1.302). Catalysed by 2,5-diamino-6-(ribosylamino)-4(3H)-pyrimidinone 5'-phosphate reductase: A1Q1_03209.
3. 2,5-Diamino-6-(5-phospho-D-ribitylamino)pyrimidin-4(3H)-one => 5-Amino-6-(5'-phospho-D-ribitylamino)uracil. Reaction R09377. No gene is listed for this step.
4. 5-Amino-6-(5'-phospho-D-ribitylamino)uracil => 5-Amino-6-(1-D-ribitylamino)uracil. Reaction R07280. No gene is listed for this step.
5. New starting compound: D-Ribulose 5-phosphate => L-3,4-Dihydroxybutan-2-one 4-phosphate. Reaction R07281. No gene is listed for this step.
6. 5-Amino-6-(1-D-ribitylamino)uracil + L-3,4-Dihydroxybutan-2-one 4-phosphate => 6,7-Dimethyl-8-(D-ribityl)lumazine. 5-Amino-6-(1-D-ribitylamino)uracil + L-3,4-Dihydroxybutan-2-one 4-phosphate <=> 6,7-Dimethyl-8-(D-ribityl)lumazine + 2 H2O + Orthophosphate (R04457, EC 2.5.1.78). Catalysed by 6,7-dimethyl-8-ribityllumazine synthase: A1Q1_04629.
7. 6,7-Dimethyl-8-(D-ribityl)lumazine => Riboflavin. Reaction R00066. No gene is listed for this step.
8. Riboflavin => FMN. ATP + Riboflavin <=> ADP + FMN (R00549, EC 2.7.1.26). Catalysed by riboflavin kinase: A1Q1_06048.
9. FMN => FAD. Reaction R00161. No gene is listed for this step.

Further reactions
  FMN => Riboflavin. FMN + H2O <=> Riboflavin + Orthophosphate (R00548, EC 3.1.3.2). Catalysed by low molecular weight phosphotyrosine protein phosphatase: A1Q1_07005.
  Dimethylallyl diphosphate => Dimethylallyl phosphate. Dimethylallyl diphosphate + H2O <=> Dimethylallyl phosphate + Orthophosphate (R12896, EC 3.6.1.-). Catalysed by ADP-ribose diphosphatase: A1Q1_06192.

Compounds on the reference map, across all species
FAD; GTP; FMN; D-Ribulose 5-phosphate; Dimethylallyl diphosphate; Riboflavin; Ribitol; Reduced riboflavin; 5-Amino-6-(5'-phosphoribosylamino)uracil; 2,5-Diamino-6-(5-phospho-D-ribosylamino)pyrimidin-4(3H)-one; FADH2; Prenol; Lumichrome; Reduced FMN; Dimethylbenzimidazole; 6,7-Dimethyl-8-(D-ribityl)lumazine; 5-Amino-6-(5'-phospho-D-ribitylamino)uracil; 5-Amino-6-(1-D-ribitylamino)uracil; 7-Hydroxy-6-methyl-8-ribityllumazine; L-3,4-Dihydroxybutan-2-one 4-phosphate; 2-Amino-5-formylamino-6-(5-phospho-D-ribosylamino)pyrimidin-4(3H)-one; 2,5-Diamino-6-(5-phospho-D-ribitylamino)pyrimidin-4(3H)-one; Dimethylallyl phosphate; Prenylated FMNH2

Related pathways
  Pentose phosphate pathway; Pentose and glucuronate interconversions; Purine metabolism; Porphyrin metabolism; Terpenoid backbone biosynthesis
